Organism: Cardamine hirsuta
Source: MapMan bin assignment (PLAZA 5.0)

Genes assigned to this bin (5):
CARHR021340, CARHR141300, CARHR107580, CARHR255180, CARHR070060

MapMan bin: RNA biosynthesis > transcriptional regulation > transcription factor (ARID)
Identifier: 15.5.25
Parent bin: RNA biosynthesis > transcriptional regulation
